Pathway: Taurine and hypotaurine metabolism - Komagataella phaffii
KEGG pathway ppa00430
Organism: Komagataella phaffii (Eukaryotes > Fungi > Ascomycetes > Pichiomycetes)
Genes are placed on KEGG's reference pathway by orthology. The organism may not use every step.
Class: Metabolism > Metabolism of other amino acids

## Reactions
- L-Cysteine => 3-Sulfino-L-alanine. L-Cysteine + Oxygen <=> 3-Sulfino-L-alanine (R00893, EC 1.13.11.20). Catalysed by cysteine dioxygenase: PAS_chr2-2_0322.
- L-Cysteate => Taurine. L-Cysteate <=> Taurine + CO2 (R01682, EC 4.1.1.15). Catalysed by glutamate decarboxylase: PAS_chr2-1_0343, PAS_chr3_0965.
- L-Glutamate => 2-Oxoglutarate. L-Glutamate + NAD+ + H2O <=> 2-Oxoglutarate + Ammonia + NADH + H+ (R00243, EC 1.4.1.2). Catalysed by glutamate dehydrogenase: PAS_chr2-1_0311.
- Taurine => 5-L-Glutamyl-taurine. (5-L-Glutamyl)-peptide + Taurine <=> Peptide + 5-L-Glutamyl-taurine (R01687, EC 2.3.2.2). Catalysed by gamma-glutamyltranspeptidase / glutathione hydrolase: PAS_chr3_0561.
- 3-Sulfino-L-alanine => Hypotaurine. 3-Sulfino-L-alanine <=> Hypotaurine + CO2 (R02466, EC 4.1.1.15). Catalysed by glutamate decarboxylase: PAS_chr2-1_0343, PAS_chr3_0965.

## Compounds on the reference map, across all species
Pyruvate; Acetyl-CoA; L-Glutamate; 2-Oxoglutarate; Acetate; L-Alanine; Acetaldehyde; Sulfite; L-Cysteine; Acetyl phosphate; Taurine; L-Cysteate; Hypotaurine; Sulfoacetaldehyde; 3-Sulfino-L-alanine; Cysteamine; Taurocyamine; N-Phosphotaurocyamine; Taurocholate; 2-Hydroxyethanesulfonate; 5-L-Glutamyl-taurine; Aminoacetaldehyde; Sulfoacetate; Sulfoacetyl-CoA

## Related pathways
- Cysteine and methionine metabolism; Cyanoamino acid metabolism; Glutathione metabolism; Pyruvate metabolism; Sulfur metabolism
